Coenzyme A biosynthesis in Candidatus Sulfurimonas marisnigri

Class: Cofactor biosynthesis. Proteins placed by automatic annotation (unreviewed entries).

Sub-pathway: CoA from (R)-pantothenate
Step 1 of 5: pantothenate kinase (EC 2.7.1.33). Genes: coaX (HUE87_05155, A0A7S7M2I4)
  (R)-pantothenate + ATP = (R)-4'-phosphopantothenate + ADP + H(+) [RHEA:16373]
Step 3 of 5: phosphopantothenoylcysteine decarboxylase (EC 4.1.1.36); phosphopantothenate--cysteine ligase (CTP) (EC 6.3.2.5). Genes: coaBC (HUE87_05865, A0A7S7M2D2)
  N-[(R)-4-phosphopantothenoyl]-L-cysteine + H(+) = (R)-4'-phosphopantetheine + CO2 [RHEA:16793]
  (R)-4'-phosphopantothenate + L-cysteine + CTP = N-[(R)-4-phosphopantothenoyl]-L-cysteine + CMP + diphosphate + H(+) [RHEA:19397]
Step 4 of 5: pantetheine-phosphate adenylyltransferase (EC 2.7.7.3). Genes: coaD (HUE87_06805, A0A7S7LZW0)
  (R)-4'-phosphopantetheine + ATP + H(+) = 3'-dephospho-CoA + diphosphate [RHEA:19801]
Step 5 of 5: dephospho-CoA kinase (EC 2.7.1.24). Genes: coaE (HUE87_12250, A0A7S7RQL9)
  3'-dephospho-CoA + ATP = ADP + CoA + H(+) [RHEA:18245]
